ORUFI04G23890 targets
Oryza rufipogon, PlantRegMap

Method: promoter scan with the factor's binding motif, no further support

Genes with the motif in their promoter (696):
EPlORUG00000000304 EPlORUG00000000337 EPlORUG00000000409 EPlORUG00000000539 EPlORUG00000000626 EPlORUG00000000651 EPlORUG00000000941 EPlORUG00000000990 EPlORUG00000001434 EPlORUG00000001809 EPlORUG00000002403 EPlORUG00000002434 EPlORUG00000002630 EPlORUG00000002634 EPlORUG00000002640 EPlORUG00000002688 EPlORUG00000002774 EPlORUG00000002776 EPlORUG00000002812 EPlORUG00000002852 ORUFI01G00240 ORUFI01G00500 ORUFI01G00880 ORUFI01G01250 ORUFI01G01620
ORUFI01G02370 ORUFI01G02390 ORUFI01G02640 ORUFI01G03230 ORUFI01G03420 ORUFI01G03590 ORUFI01G03740 ORUFI01G04060 ORUFI01G05190 ORUFI01G05680 ORUFI01G05740 ORUFI01G06150 ORUFI01G07430 ORUFI01G08730 ORUFI01G09770 ORUFI01G11610 ORUFI01G12810 ORUFI01G13460 ORUFI01G14800 ORUFI01G15020 ORUFI01G15410 ORUFI01G15590 ORUFI01G16270 ORUFI01G16370 ORUFI01G16460
ORUFI01G16470 ORUFI01G17890 ORUFI01G17900 ORUFI01G18190 ORUFI01G18750 ORUFI01G18760 ORUFI01G19120 ORUFI01G19620 ORUFI01G19920 ORUFI01G20060 ORUFI01G20630 ORUFI01G20720 ORUFI01G21310 ORUFI01G21900 ORUFI01G22040 ORUFI01G22490 ORUFI01G22740 ORUFI01G23650 ORUFI01G23780 ORUFI01G24760 ORUFI01G24840 ORUFI01G24860 ORUFI01G26430 ORUFI01G26580 ORUFI01G27040
ORUFI01G27290 ORUFI01G27390 ORUFI01G27920 ORUFI01G28030 ORUFI01G29240 ORUFI01G29710 ORUFI01G32540 ORUFI01G34630 ORUFI01G34880 ORUFI01G35390 ORUFI01G35400 ORUFI01G36200 ORUFI01G36450 ORUFI01G36480 ORUFI01G37710 ORUFI01G37790 ORUFI01G38340 ORUFI01G38640 ORUFI01G39800 ORUFI01G41790 ORUFI01G42370 ORUFI01G43210 ORUFI01G43270 ORUFI01G43280 ORUFI01G43400
ORUFI01G43490 ORUFI01G43770 ORUFI01G44930 ORUFI01G45370 ORUFI01G46110 ORUFI01G47620 ORUFI01G48750 ORUFI01G48830 ORUFI02G00950 ORUFI02G01240 ORUFI02G01900 ORUFI02G02030 ORUFI02G03140 ORUFI02G03360 ORUFI02G03660 ORUFI02G03920 ORUFI02G03960 ORUFI02G04740 ORUFI02G04920 ORUFI02G04980 ORUFI02G04990 ORUFI02G06370 ORUFI02G06980 ORUFI02G07100 ORUFI02G07190
ORUFI02G07670 ORUFI02G07690 ORUFI02G08470 ORUFI02G08690 ORUFI02G09240 ORUFI02G09620 ORUFI02G09760 ORUFI02G10320 ORUFI02G11980 ORUFI02G12080 ORUFI02G12420 ORUFI02G12720 ORUFI02G13840 ORUFI02G15230 ORUFI02G15240 ORUFI02G15570 ORUFI02G15710 ORUFI02G16030 ORUFI02G17190 ORUFI02G17360 ORUFI02G17900 ORUFI02G18490 ORUFI02G18540 ORUFI02G19070 ORUFI02G19430
ORUFI02G20010 ORUFI02G21190 ORUFI02G21670 ORUFI02G22300 ORUFI02G22910 ORUFI02G23380 ORUFI02G24240 ORUFI02G24800 ORUFI02G25700 ORUFI02G26170 ORUFI02G26270 ORUFI02G26630 ORUFI02G27910 ORUFI02G27940 ORUFI02G28370 ORUFI02G29980 ORUFI02G30230 ORUFI02G31620 ORUFI02G32510 ORUFI02G34040 ORUFI02G34220 ORUFI02G34620 ORUFI02G36550 ORUFI02G36980 ORUFI02G37460
ORUFI02G37490 ORUFI02G37500 ORUFI02G37830 ORUFI02G39050 ORUFI02G39910 ORUFI02G40060 ORUFI03G00890 ORUFI03G02070 ORUFI03G03350 ORUFI03G04910 ORUFI03G05680 ORUFI03G07250 ORUFI03G09890 ORUFI03G09930 ORUFI03G10200 ORUFI03G10510 ORUFI03G11010 ORUFI03G11910 ORUFI03G12090 ORUFI03G13040 ORUFI03G13050 ORUFI03G13420 ORUFI03G13430 ORUFI03G13920 ORUFI03G13990
ORUFI03G15110 ORUFI03G15370 ORUFI03G15880 ORUFI03G16550 ORUFI03G17430 ORUFI03G18100 ORUFI03G18410 ORUFI03G18700 ORUFI03G19990 ORUFI03G21700 ORUFI03G21880 ORUFI03G22180 ORUFI03G22730 ORUFI03G23110 ORUFI03G23580 ORUFI03G23890 ORUFI03G24220 ORUFI03G25330 ORUFI03G25570 ORUFI03G26660 ORUFI03G28200 ORUFI03G28210 ORUFI03G28320 ORUFI03G28540 ORUFI03G29920
ORUFI03G30160 ORUFI03G30560 ORUFI03G30780 ORUFI03G31070 ORUFI03G31190 ORUFI03G31200 ORUFI03G31210 ORUFI03G31880 ORUFI03G33910 ORUFI03G34410 ORUFI03G34430 ORUFI03G35200 ORUFI03G35960 ORUFI03G36320 ORUFI03G37770 ORUFI03G37980 ORUFI03G38360 ORUFI03G38740 ORUFI03G39000 ORUFI03G39020 ORUFI03G39240 ORUFI03G40140 ORUFI03G40510 ORUFI03G41360 ORUFI03G41410
ORUFI03G42030 ORUFI03G43040 ORUFI03G43190 ORUFI04G00360 ORUFI04G00380 ORUFI04G00520 ORUFI04G01560 ORUFI04G01790 ORUFI04G02220 ORUFI04G03300 ORUFI04G03800 ORUFI04G04440 ORUFI04G04620 ORUFI04G04810 ORUFI04G04840 ORUFI04G05030 ORUFI04G05090 ORUFI04G05460 ORUFI04G06380 ORUFI04G07060 ORUFI04G07930 ORUFI04G07940 ORUFI04G08870 ORUFI04G08940 ORUFI04G09080
ORUFI04G09600 ORUFI04G10480 ORUFI04G11180 ORUFI04G11680 ORUFI04G11860 ORUFI04G12200 ORUFI04G12490 ORUFI04G13030 ORUFI04G13070 ORUFI04G13940 ORUFI04G15150 ORUFI04G15570 ORUFI04G15940 ORUFI04G15960 ORUFI04G16000 ORUFI04G16180 ORUFI04G16450 ORUFI04G16550 ORUFI04G20410 ORUFI04G20560 ORUFI04G20690 ORUFI04G20950 ORUFI04G22330 ORUFI04G22340 ORUFI04G22360
ORUFI04G22370 ORUFI04G22570 ORUFI04G23870 ORUFI04G24570 ORUFI04G25150 ORUFI04G25760 ORUFI04G25810 ORUFI04G26540 ORUFI04G26620 ORUFI04G27340 ORUFI04G27840 ORUFI04G29070 ORUFI04G30800 ORUFI04G31130 ORUFI04G32560 ORUFI05G02320 ORUFI05G03080 ORUFI05G03430 ORUFI05G03660 ORUFI05G04320 ORUFI05G04970 ORUFI05G05470 ORUFI05G05510 ORUFI05G05550 ORUFI05G05840
ORUFI05G06380 ORUFI05G06430 ORUFI05G06670 ORUFI05G08970 ORUFI05G09550 ORUFI05G09680 ORUFI05G09950 ORUFI05G10620 ORUFI05G11560 ORUFI05G13450 ORUFI05G15570 ORUFI05G16050 ORUFI05G17610 ORUFI05G17620 ORUFI05G17950 ORUFI05G19240 ORUFI05G20180 ORUFI05G20590 ORUFI05G21120 ORUFI05G22650 ORUFI05G23040 ORUFI05G23260 ORUFI05G23810 ORUFI05G23820 ORUFI05G24280
ORUFI05G24610 ORUFI05G26210 ORUFI05G27250 ORUFI05G27830 ORUFI05G28590 ORUFI05G28870 ORUFI05G29920 ORUFI05G30340 ORUFI06G00530 ORUFI06G01330 ORUFI06G01910 ORUFI06G01970 ORUFI06G02690 ORUFI06G05450 ORUFI06G07420 ORUFI06G07560 ORUFI06G07830 ORUFI06G08640 ORUFI06G09360 ORUFI06G10170 ORUFI06G10330 ORUFI06G11040 ORUFI06G11500 ORUFI06G11600 ORUFI06G13510
ORUFI06G13820 ORUFI06G14260 ORUFI06G14710 ORUFI06G15240 ORUFI06G15350 ORUFI06G15420 ORUFI06G15650 ORUFI06G16100 ORUFI06G17680 ORUFI06G17770 ORUFI06G17920 ORUFI06G18070 ORUFI06G18510 ORUFI06G18900 ORUFI06G19860 ORUFI06G19980 ORUFI06G20420 ORUFI06G20580 ORUFI06G21000 ORUFI06G21320 ORUFI06G21340 ORUFI06G21380 ORUFI06G21550 ORUFI06G22730 ORUFI06G23510
ORUFI06G23590 ORUFI06G23660 ORUFI06G24120 ORUFI06G24360 ORUFI06G24710 ORUFI06G24740 ORUFI06G24980 ORUFI06G25060 ORUFI06G27120 ORUFI06G27230 ORUFI06G27560 ORUFI06G27870 ORUFI06G27950 ORUFI06G28040 ORUFI06G28220 ORUFI06G28400 ORUFI07G00010 ORUFI07G00350 ORUFI07G00880 ORUFI07G01580 ORUFI07G02150 ORUFI07G03740 ORUFI07G03940 ORUFI07G04400 ORUFI07G04720
ORUFI07G05620 ORUFI07G06460 ORUFI07G06700 ORUFI07G07320 ORUFI07G07700 ORUFI07G08210 ORUFI07G08250 ORUFI07G08450 ORUFI07G08530 ORUFI07G08540 ORUFI07G08940 ORUFI07G09410 ORUFI07G10360 ORUFI07G10420 ORUFI07G11290 ORUFI07G11660 ORUFI07G12240 ORUFI07G14650 ORUFI07G14710 ORUFI07G15200 ORUFI07G16130 ORUFI07G17330 ORUFI07G17880 ORUFI07G18400 ORUFI07G18870
ORUFI07G20620 ORUFI07G21160 ORUFI07G21900 ORUFI07G22190 ORUFI07G22850 ORUFI07G23070 ORUFI07G23080 ORUFI07G24300 ORUFI07G24380 ORUFI07G25770 ORUFI07G25990 ORUFI07G27230 ORUFI07G27250 ORUFI07G27430 ORUFI07G27790 ORUFI08G00120 ORUFI08G00400 ORUFI08G01210 ORUFI08G01630 ORUFI08G02310 ORUFI08G02790 ORUFI08G03180 ORUFI08G03790 ORUFI08G03830 ORUFI08G04030
ORUFI08G04900 ORUFI08G05310 ORUFI08G08880 ORUFI08G09750 ORUFI08G09830 ORUFI08G11200 ORUFI08G11210 ORUFI08G11220 ORUFI08G11520 ORUFI08G11540 ORUFI08G12180 ORUFI08G12930 ORUFI08G13220 ORUFI08G13440 ORUFI08G13840 ORUFI08G13890 ORUFI08G13900 ORUFI08G13910 ORUFI08G13920 ORUFI08G14800 ORUFI08G15140 ORUFI08G15870 ORUFI08G16430 ORUFI08G17190 ORUFI08G17330
ORUFI08G18300 ORUFI08G18930 ORUFI08G19240 ORUFI08G19330 ORUFI08G20370 ORUFI08G21680 ORUFI08G21710 ORUFI08G22610 ORUFI08G23350 ORUFI08G24180 ORUFI08G24260 ORUFI08G24610 ORUFI08G25180 ORUFI09G00010 ORUFI09G01280 ORUFI09G02510 ORUFI09G02840 ORUFI09G02890 ORUFI09G03560 ORUFI09G03580 ORUFI09G03840 ORUFI09G03850 ORUFI09G03900 ORUFI09G04450 ORUFI09G04970
ORUFI09G05690 ORUFI09G05920 ORUFI09G06680 ORUFI09G07000 ORUFI09G07540 ORUFI09G08010 ORUFI09G08870 ORUFI09G09060 ORUFI09G09980 ORUFI09G10050 ORUFI09G10100 ORUFI09G11090 ORUFI09G12010 ORUFI09G13060 ORUFI09G13300 ORUFI09G13700 ORUFI09G14950 ORUFI09G15020 ORUFI09G16220 ORUFI09G16950 ORUFI09G17160 ORUFI09G19260 ORUFI09G20200 ORUFI09G20360 ORUFI09G21200
ORUFI09G21990 ORUFI09G22040 ORUFI10G00480 ORUFI10G00850 ORUFI10G01100 ORUFI10G02530 ORUFI10G03100 ORUFI10G03950 ORUFI10G05630 ORUFI10G07190 ORUFI10G07470 ORUFI10G07630 ORUFI10G08710 ORUFI10G08920 ORUFI10G09300 ORUFI10G10010 ORUFI10G10020 ORUFI10G10540 ORUFI10G10690 ORUFI10G11480 ORUFI10G12150 ORUFI10G13310 ORUFI10G13690 ORUFI10G13700 ORUFI10G14150
ORUFI10G14250 ORUFI10G14610 ORUFI10G15500 ORUFI10G15730 ORUFI10G16320 ORUFI10G16750 ORUFI10G17150 ORUFI10G17160 ORUFI10G17330 ORUFI10G17850 ORUFI10G18360 ORUFI10G18680 ORUFI10G18710 ORUFI10G18720 ORUFI10G19150 ORUFI10G19640 ORUFI10G20160 ORUFI10G20260 ORUFI10G20280 ORUFI10G20950 ORUFI11G01960 ORUFI11G02130 ORUFI11G02240 ORUFI11G02400 ORUFI11G02560
ORUFI11G03590 ORUFI11G03950 ORUFI11G04500 ORUFI11G05980 ORUFI11G06210 ORUFI11G06830 ORUFI11G07070 ORUFI11G07080 ORUFI11G07890 ORUFI11G08070 ORUFI11G08630 ORUFI11G08820 ORUFI11G09990 ORUFI11G10700 ORUFI11G11030 ORUFI11G11510 ORUFI11G12790 ORUFI11G12990 ORUFI11G13090 ORUFI11G14130 ORUFI11G14370 ORUFI11G15110 ORUFI11G15210 ORUFI11G15600 ORUFI11G15820
ORUFI11G16010 ORUFI11G16360 ORUFI11G16740 ORUFI11G17040 ORUFI11G17090 ORUFI11G17540 ORUFI11G17550 ORUFI11G17890 ORUFI11G19040 ORUFI11G19380 ORUFI11G19500 ORUFI11G19830 ORUFI11G20050 ORUFI11G20060 ORUFI11G20830 ORUFI11G20950 ORUFI11G20980 ORUFI11G21210 ORUFI11G21220 ORUFI11G21230 ORUFI11G21540 ORUFI11G21630 ORUFI11G22430 ORUFI11G23150 ORUFI11G23180
ORUFI11G24280 ORUFI11G25280 ORUFI11G25320 ORUFI12G01620 ORUFI12G02300 ORUFI12G02310 ORUFI12G02430 ORUFI12G03340 ORUFI12G04230 ORUFI12G05110 ORUFI12G05410 ORUFI12G06590 ORUFI12G06940 ORUFI12G07480 ORUFI12G08910 ORUFI12G09540 ORUFI12G10860 ORUFI12G11030 ORUFI12G11060 ORUFI12G11110 ORUFI12G11620 ORUFI12G11800 ORUFI12G11900 ORUFI12G13350 ORUFI12G13430
ORUFI12G13690 ORUFI12G14380 ORUFI12G14480 ORUFI12G14490 ORUFI12G14650 ORUFI12G14780 ORUFI12G15030 ORUFI12G15590 ORUFI12G15970 ORUFI12G16050 ORUFI12G16060 ORUFI12G17710 ORUFI12G19780 ORUFI12G20240 ORUFI12G20560 ORUFI12G21030 ORUFI12G21440 ORUFI12G22190 ORUFI12G22350 ORUFI12G22360 ORUFI12G22570
